L-lysine degradation via saccharopine pathway in Pelistega europaea

Class: Amino-acid degradation. Proteins placed by automatic annotation (unreviewed entries).

Sub-pathway: glutaryl-CoA from L-lysine
Step 6 of 6: dihydrolipoyllysine-residue succinyltransferase (EC 2.3.1.61). Genes: odhB (HKX40_04415, A0A7Y4P5Z4)
  N(6)-[(R)-dihydrolipoyl]-L-lysyl-[protein] + succinyl-CoA = N(6)-[(R)-S(8)-succinyldihydrolipoyl]-L-lysyl-[protein] + CoA [RHEA:15213]
